A KEGG organism pathway
Organism: Flagellatimonas centrodinii (Prokaryotes > Bacteria > other Gammaproteobacteria > Flagellatimonas)
Derived from the reference map by orthology, which does not show that the pathway is active here.

Reaction sequence 1:
1) 5-Phospho-alpha-D-ribose 1-diphosphate + L-Glutamine => 5-Phosphoribosylamine. 5-Phosphoribosylamine + Diphosphate + L-Glutamate <=> L-Glutamine + 5-Phospho-alpha-D-ribose 1-diphosphate + H2O (R01072, EC 2.4.2.14). Catalysed by amidophosphoribosyltransferase: purF (JN531_014840).
2) 5-Phosphoribosylamine => 5'-Phosphoribosylglycinamide. ATP + 5-Phosphoribosylamine + Glycine <=> ADP + Orthophosphate + 5'-Phosphoribosylglycinamide (R04144, EC 6.3.4.13). Catalysed by phosphoribosylamine---glycine ligase: purD (JN531_008915).
3) 5'-Phosphoribosylglycinamide => 5'-Phosphoribosyl-N-formylglycinamide. 10-Formyltetrahydrofolate + 5'-Phosphoribosylglycinamide <=> Tetrahydrofolate + 5'-Phosphoribosyl-N-formylglycinamide (R04325, EC 2.1.2.2). Catalysed by phosphoribosylglycinamide formyltransferase 1: purN (JN531_010745). Alternatively: Formate + ATP + 5'-Phosphoribosylglycinamide <=> ADP + Orthophosphate + 5'-Phosphoribosyl-N-formylglycinamide (R06974, EC 6.3.1.21). Catalysed by phosphoribosylglycinamide formyltransferase 2: purT (JN531_007435).
4) 5'-Phosphoribosyl-N-formylglycinamide => 2-(Formamido)-N1-(5'-phosphoribosyl)acetamidine. ATP + 5'-Phosphoribosyl-N-formylglycinamide + L-Glutamine + H2O <=> ADP + Orthophosphate + 2-(Formamido)-N1-(5'-phosphoribosyl)acetamidine + L-Glutamate (R04463, EC 6.3.5.3). Catalysed by phosphoribosylformylglycinamidine synthase: purL (JN531_000435).
5) 2-(Formamido)-N1-(5'-phosphoribosyl)acetamidine => Aminoimidazole ribotide. ATP + 2-(Formamido)-N1-(5'-phosphoribosyl)acetamidine <=> ADP + Orthophosphate + Aminoimidazole ribotide (R04208, EC 6.3.3.1). Catalysed by phosphoribosylformylglycinamidine cyclo-ligase: purM (JN531_010740).
6) Aminoimidazole ribotide => 5-Carboxyamino-1-(5-phospho-D-ribosyl)imidazole. ATP + Aminoimidazole ribotide + HCO3- <=> ADP + Orthophosphate + 5-Carboxyamino-1-(5-phospho-D-ribosyl)imidazole (R07404, EC 6.3.4.18). Catalysed by 5-(carboxyamino)imidazole ribonucleotide synthase: JN531_006155.
7) 5-Carboxyamino-1-(5-phospho-D-ribosyl)imidazole <=> 1-(5-Phospho-D-ribosyl)-5-amino-4-imidazolecarboxylate (R07405, EC 5.4.99.18). Catalysed by 5-(carboxyamino)imidazole ribonucleotide mutase: purE (JN531_006160).
8) 1-(5-Phospho-D-ribosyl)-5-amino-4-imidazolecarboxylate <=> 1-(5'-Phosphoribosyl)-5-amino-4-(N-succinocarboxamide)-imidazole. ATP + 1-(5-Phospho-D-ribosyl)-5-amino-4-imidazolecarboxylate + L-Aspartate <=> ADP + Orthophosphate + 1-(5'-Phosphoribosyl)-5-amino-4-(N-succinocarboxamide)-imidazole (R04591, EC 6.3.2.6). Catalysed by phosphoribosylaminoimidazole-succinocarboxamide synthase: JN531_004490.
9) 1-(5'-Phosphoribosyl)-5-amino-4-(N-succinocarboxamide)-imidazole <=> 1-(5'-Phosphoribosyl)-5-amino-4-imidazolecarboxamide. 1-(5'-Phosphoribosyl)-5-amino-4-(N-succinocarboxamide)-imidazole <=> Fumarate + 1-(5'-Phosphoribosyl)-5-amino-4-imidazolecarboxamide (R04559, EC 4.3.2.2). Catalysed by adenylosuccinate lyase: purB (JN531_014345).
10) 1-(5'-Phosphoribosyl)-5-amino-4-imidazolecarboxamide => 1-(5'-Phosphoribosyl)-5-formamido-4-imidazolecarboxamide. 10-Formyltetrahydrofolate + 1-(5'-Phosphoribosyl)-5-amino-4-imidazolecarboxamide <=> Tetrahydrofolate + 1-(5'-Phosphoribosyl)-5-formamido-4-imidazolecarboxamide (R04560, EC 2.1.2.3). Catalysed by phosphoribosylaminoimidazolecarboxamide formyltransferase / IMP cyclohydrolase: purH (JN531_016065).
11) 1-(5'-Phosphoribosyl)-5-formamido-4-imidazolecarboxamide <=> IMP. IMP + H2O <=> 1-(5'-Phosphoribosyl)-5-formamido-4-imidazolecarboxamide (R01127, EC 3.5.4.10). Catalysed by phosphoribosylaminoimidazolecarboxamide formyltransferase / IMP cyclohydrolase: purH.

Reaction sequence 2:
1) IMP => Xanthosine 5'-phosphate. IMP + NAD+ + H2O <=> Xanthosine 5'-phosphate + NADH + H+ (R01130, EC 1.1.1.205). Catalysed by IMP dehydrogenase: guaB (JN531_000170).
2) Xanthosine 5'-phosphate => GMP. ATP + Xanthosine 5'-phosphate + Ammonia <=> AMP + Diphosphate + GMP (R01230, EC 6.3.5.2). Catalysed by GMP synthase (glutamine-hydrolysing): guaA (JN531_000175), JN531_000775. Alternatively: ATP + Xanthosine 5'-phosphate + L-Glutamine + H2O <=> AMP + Diphosphate + GMP + L-Glutamate (R01231, EC 6.3.5.2). Catalysed by GMP synthase (glutamine-hydrolysing): guaA, JN531_000775.
3) GMP <=> GDP. ATP + GMP <=> ADP + GDP (R00332, EC 2.7.4.8). Catalysed by guanylate kinase: gmk (JN531_009805).
4) GDP <=> GTP. ATP + GDP <=> ADP + GTP (R00330, EC 2.7.4.6). Catalysed by nucleoside-diphosphate kinase: ndk (JN531_000975).

Reaction sequence 3:
1) IMP => N6-(1,2-Dicarboxyethyl)-AMP. GTP + IMP + L-Aspartate <=> GDP + Orthophosphate + N6-(1,2-Dicarboxyethyl)-AMP (R01135, EC 6.3.4.4). Catalysed by adenylosuccinate synthase: JN531_011605.
2) N6-(1,2-Dicarboxyethyl)-AMP => AMP. N6-(1,2-Dicarboxyethyl)-AMP <=> Fumarate + AMP (R01083, EC 4.3.2.2). Catalysed by adenylosuccinate lyase: purB.
3) AMP <=> ADP. ATP + AMP <=> 2 ADP (R00127, EC 2.7.4.3). Catalysed by adenylate kinase: JN531_002635.
4) ADP <=> ATP. ATP + NDP <=> ADP + Nucleoside triphosphate (R00331, EC 2.7.4.6). Catalysed by nucleoside-diphosphate kinase: ndk.

Reaction sequence 4:
1) ADP => dADP. dADP + Thioredoxin disulfide + H2O <=> Thioredoxin + ADP (R02017, EC 1.17.4.1). Catalysed by ribonucleoside-diphosphate reductase alpha chain: JN531_004625; ribonucleoside-diphosphate reductase beta chain: JN531_004620, JN531_016605.
2) dADP <=> dATP. ATP + dADP <=> ADP + dATP (R01137, EC 2.7.4.6). Catalysed by nucleoside-diphosphate kinase: ndk.
3) New starting compound: GDP => dGDP. dGDP + Thioredoxin disulfide + H2O <=> GDP + Thioredoxin (R02019, EC 1.17.4.1). Catalysed by ribonucleoside-diphosphate reductase alpha chain: JN531_004625; ribonucleoside-diphosphate reductase beta chain: JN531_004620, JN531_016605.
4) dGDP <=> dGTP. ATP + dGDP <=> ADP + dGTP (R01857, EC 2.7.4.6). Catalysed by nucleoside-diphosphate kinase: ndk.
5) New starting compound: CDP => dCDP. dCDP + Thioredoxin disulfide + H2O <=> Thioredoxin + CDP (R02024, EC 1.17.4.1). Catalysed by ribonucleoside-diphosphate reductase alpha chain: JN531_004625; ribonucleoside-diphosphate reductase beta chain: JN531_004620, JN531_016605.
6) dCDP => dCTP. ATP + dCDP <=> ADP + dCTP (R02326, EC 2.7.4.6). Catalysed by nucleoside-diphosphate kinase: ndk.
7) New starting compound: UDP => dUDP. dUDP + Thioredoxin disulfide + H2O <=> Thioredoxin + UDP (R02018, EC 1.17.4.1). Catalysed by ribonucleoside-diphosphate reductase alpha chain: JN531_004625; ribonucleoside-diphosphate reductase beta chain: JN531_004620, JN531_016605.
8) dUDP => dUTP. ATP + dUDP <=> ADP + dUTP (R02331, EC 2.7.4.6). Catalysed by nucleoside-diphosphate kinase: ndk.

Reaction sequence 5 (genes listed for only part of it):
1) AMP => IMP. Reaction R00181. No gene is listed for this step.
2) IMP => Inosine. IMP + H2O <=> Inosine + Orthophosphate (R01126, EC 3.1.3.5, 3.1.3.-). Catalysed by 5'-nucleotidase: JN531_013495; 5'/3'-nucleotidase: surE (JN531_013665); GMP/IMP 5'-nucleotidase: yrfG (JN531_008875).
3) From the substrate of step 1: AMP => Adenosine. AMP + H2O <=> Adenosine + Orthophosphate (R00183, EC 3.1.3.5). Catalysed by 5'-nucleotidase: JN531_013495; 5'/3'-nucleotidase: surE.
4) Adenosine => Inosine. Adenosine + H2O <=> Inosine + Ammonia (R01560, EC 3.5.4.4). Catalysed by purine-nucleoside/S-methyl-5'-thioadenosine phosphorylase / adenosine deaminase: pgeF (JN531_009380).
5) Inosine <=> Hypoxanthine. Inosine + Orthophosphate <=> Hypoxanthine + alpha-D-Ribose 1-phosphate (R01863, EC 2.4.2.1). Catalysed by purine-nucleoside/S-methyl-5'-thioadenosine phosphorylase / adenosine deaminase: pgeF; purine/pyrimidine-nucleoside phosphorylase: JN531_015050.
6) Hypoxanthine => Xanthine. Reaction R01768 or R01769. No gene is listed for this step.
7) Xanthine => Urate. Reaction R02103 or R02107. No gene is listed for this step.

Reaction sequence 6 (genes listed for only part of it):
1) GMP => Guanosine. GMP + H2O <=> Guanosine + Orthophosphate (R01227, EC 3.1.3.5, 3.1.3.-). Catalysed by 5'-nucleotidase: JN531_013495; 5'/3'-nucleotidase: surE; GMP/IMP 5'-nucleotidase: yrfG.
2) Guanosine <=> Guanine. Guanosine + Orthophosphate <=> Guanine + alpha-D-Ribose 1-phosphate (R02147, EC 2.4.2.1). Catalysed by purine-nucleoside/S-methyl-5'-thioadenosine phosphorylase / adenosine deaminase: pgeF; purine/pyrimidine-nucleoside phosphorylase: JN531_015050.
3) Guanine => Xanthine. Reaction R01676. No gene is listed for this step.
4) Xanthine => Urate. Reaction R02103 or R02107. No gene is listed for this step.

Further reactions:
- D-Ribose 5-phosphate => 5-Phospho-alpha-D-ribose 1-diphosphate. ATP + D-Ribose 5-phosphate <=> AMP + 5-Phospho-alpha-D-ribose 1-diphosphate (R01049, EC 2.7.6.1). Catalysed by ribose-phosphate pyrophosphokinase: JN531_011370.
- Hypoxanthine => IMP. IMP + Diphosphate <=> Hypoxanthine + 5-Phospho-alpha-D-ribose 1-diphosphate (R01132, EC 2.4.2.8). Catalysed by hypoxanthine phosphoribosyltransferase: JN531_015855.
- dAMP <=> dADP. ATP + dAMP <=> ADP + dADP (R01547, EC 2.7.4.3). Catalysed by adenylate kinase: JN531_002635.
- dAMP <=> Deoxyadenosine. dAMP + H2O <=> Deoxyadenosine + Orthophosphate (R02088, EC 3.1.3.5). Catalysed by 5'-nucleotidase: JN531_013495; 5'/3'-nucleotidase: surE.
- Adenosine <=> AMP. ATP + Adenosine <=> ADP + AMP (R00185, EC 2.7.1.20). Catalysed by adenosine kinase: JN531_010095.
- Adenosine <=> Adenine. Adenosine + Orthophosphate <=> Adenine + alpha-D-Ribose 1-phosphate (R01561, EC 2.4.2.1). Catalysed by purine-nucleoside/S-methyl-5'-thioadenosine phosphorylase / adenosine deaminase: pgeF; purine/pyrimidine-nucleoside phosphorylase: JN531_015050.
- Xanthine => Xanthosine 5'-phosphate. Xanthosine 5'-phosphate + Diphosphate <=> Xanthine + 5-Phospho-alpha-D-ribose 1-diphosphate (R02142, EC 2.4.2.8). Catalysed by hypoxanthine phosphoribosyltransferase: JN531_015855.
- Xanthosine 5'-phosphate => Xanthosine. Xanthosine 5'-phosphate + H2O <=> Xanthosine + Orthophosphate (R02719, EC 3.1.3.5). Catalysed by 5'-nucleotidase: JN531_013495; 5'/3'-nucleotidase: surE.
- Xanthosine <=> Xanthine. Xanthosine + Orthophosphate <=> Xanthine + alpha-D-Ribose 1-phosphate (R02297, EC 2.4.2.1). Catalysed by purine/pyrimidine-nucleoside phosphorylase: JN531_015050.
- P1,P4-Bis(5'-adenosyl)tetraphosphate => ADP. P1,P4-Bis(5'-adenosyl)tetraphosphate + H2O <=> 2 ADP (R00125, EC 3.6.1.41). Catalysed by bis(5'-nucleosyl)-tetraphosphatase (symmetrical): JN531_009410.
- ATP => 3',5'-Cyclic AMP. ATP <=> 3',5'-Cyclic AMP + Diphosphate (R00089, EC 4.6.1.1). Catalysed by adenylate cyclase: JN531_000520, JN531_002750, JN531_004635, JN531_005290, JN531_015870.
- Guanine => GMP. GMP + Diphosphate <=> Guanine + 5-Phospho-alpha-D-ribose 1-diphosphate (R01229, EC 2.4.2.8). Catalysed by hypoxanthine phosphoribosyltransferase: JN531_015855.
- dGTP => dGMP. dGTP + H2O <=> dGMP + Diphosphate (R01855, EC 3.6.1.-). Catalysed by XTP/dITP diphosphohydrolase: rdgB (JN531_006425).
- dGMP <=> Deoxyguanosine. dGMP + H2O <=> Deoxyguanosine + Orthophosphate (R01968, EC 3.1.3.5). Catalysed by 5'-nucleotidase: JN531_013495; 5'/3'-nucleotidase: surE.
- dGMP <=> dGDP. ATP + dGMP <=> ADP + dGDP (R02090, EC 2.7.4.8). Catalysed by guanylate kinase: gmk.
- N6-Succino-2-amino-2'-deoxyadenylate => dZMP. N6-Succino-2-amino-2'-deoxyadenylate <=> dZMP + Fumarate (R12851, EC 4.3.2.2). Catalysed by adenylosuccinate lyase: purB.
- dZMP => dZDP. dZMP + ATP <=> dZDP + ADP (R12852, EC 2.7.4.8). Catalysed by guanylate kinase: gmk.
- dZDP => dZTP. dZDP + ATP <=> dZTP + ADP (R12853, EC 2.7.4.6). Catalysed by nucleoside-diphosphate kinase: ndk.
- dGTP => Deoxyguanosine. dGTP + H2O <=> Deoxyguanosine + Triphosphate (R01856, EC 3.1.5.1). Catalysed by dGTPase: JN531_006065.
- GTP => Guanosine 3'-diphosphate 5'-triphosphate. ATP + GTP <=> AMP + Guanosine 3'-diphosphate 5'-triphosphate (R00429, EC 2.7.6.5). Catalysed by GTP diphosphokinase / guanosine-3',5'-bis(diphosphate) 3'-diphosphatase: JN531_009815.
- Guanosine 3'-diphosphate 5'-triphosphate <=> Guanosine 3',5'-bis(diphosphate). Guanosine 3'-diphosphate 5'-triphosphate + H2O <=> Guanosine 3',5'-bis(diphosphate) + Orthophosphate (R03409, EC 3.6.1.11, 3.6.1.40). Catalysed by exopolyphosphatase / guanosine-5'-triphosphate,3'-diphosphate pyrophosphatase: JN531_007295.
- Guanosine 3',5'-bis(diphosphate) <=> GDP. Guanosine 3',5'-bis(diphosphate) + H2O <=> GDP + Diphosphate (R00336, EC 3.1.7.2). Catalysed by GTP diphosphokinase / guanosine-3',5'-bis(diphosphate) 3'-diphosphatase: JN531_009815.
- GTP => 3',5'-Cyclic GMP. GTP <=> 3',5'-Cyclic GMP + Diphosphate (R00434, EC 4.6.1.1). Catalysed by adenylate cyclase: JN531_000520, JN531_002750, JN531_004635, JN531_005290, JN531_015870.
- IDP <=> ITP. ATP + IDP <=> ADP + ITP (R00722, EC 2.7.4.6). Catalysed by nucleoside-diphosphate kinase: ndk.
- ITP => IMP. ITP + H2O <=> IMP + Diphosphate (R00720, EC 3.6.1.66). Catalysed by XTP/dITP diphosphohydrolase: rdgB.
- ADP-ribose => D-Ribose 5-phosphate. ADP-ribose + H2O <=> AMP + D-Ribose 5-phosphate (R01054, EC 3.6.1.13, 3.6.1.-). Catalysed by ADP-ribose diphosphatase: JN531_003120.
- alpha-D-Ribose 1-phosphate <=> D-Ribose 5-phosphate (R01057, EC 5.4.2.2). Catalysed by phosphoglucomutase: JN531_011935.
- XTP => Xanthosine 5'-phosphate. XTP + H2O <=> Xanthosine 5'-phosphate + Diphosphate (R02720, EC 3.6.1.66). Catalysed by XTP/dITP diphosphohydrolase: rdgB.
- dIDP <=> dITP. ATP + dIDP <=> ADP + dITP (R03530, EC 2.7.4.6). Catalysed by nucleoside-diphosphate kinase: ndk.
- dITP => 2'-Deoxyinosine 5'-phosphate. dITP + H2O <=> 2'-Deoxyinosine 5'-phosphate + Diphosphate (R03531, EC 3.6.1.66). Catalysed by XTP/dITP diphosphohydrolase: rdgB.
- 3'-AMP => Adenosine. 3'-AMP + H2O <=> Adenosine + Orthophosphate (R01562, EC 3.1.3.6). Catalysed by 5'/3'-nucleotidase: surE.
- Guanosine 3'-phosphate => Guanosine. Guanosine 3'-phosphate + H2O <=> Guanosine + Orthophosphate (R02148, EC 3.1.3.6). Catalysed by 5'/3'-nucleotidase: surE.
- Sulfate => Adenylyl sulfate. ATP + Sulfate <=> Diphosphate + Adenylyl sulfate (R00529, EC 2.7.7.4). Catalysed by sulfate adenylyltransferase: sat (JN531_008180).

Compounds on the reference map, across all species:
ATP; ADP; CO2; Ammonia; AMP; GDP; Glycine; DNA; GTP; RNA; Glyoxylate; 3'-Phosphoadenylyl sulfate; Adenosine 3',5'-bisphosphate; Sulfate; L-Glutamine; ITP; Urea; IDP; D-Ribose 5-phosphate; 5-Phospho-alpha-D-ribose 1-diphosphate; IMP; dATP; GMP; Adenine; Carbamoyl phosphate; dADP; Oxalate; Adenosine; Adenylyl sulfate; Guanine; Hypoxanthine; dGTP; HCO3-; Inosine; ADP-ribose; Deoxyguanosine; dAMP; dGDP; dGMP; Urate; Xanthine; Guanosine; Allantoate; Deoxyadenosine; 3',5'-Cyclic AMP; (S)-Ureidoglycolate; alpha-D-Ribose 1-phosphate; Xanthosine 5'-phosphate; XTP; Oxalureate; 3',5'-Cyclic GMP; Guanosine 3',5'-bis(diphosphate); P1,P4-Bis(5'-adenosyl)tetraphosphate; P1,P4-Bis(5'-guanosyl) tetraphosphate; dIDP; dITP; 3'-AMP; Oxamate; Xanthosine; (S)-Ureidoglycine; (R)(-)-Allantoin; (S)-Allantoin; 2',3'-Cyclic AMP; N-Formiminoglycine; 5-Phosphoribosylamine; Aminoimidazole ribotide; Adenosine tetraphosphate; Inosine 5'-tetraphosphate; N6-(1,2-Dicarboxyethyl)-AMP; 5'-Phosphoribosylglycinamide; 5-Amino-4-imidazolecarboxyamide; 5'-Phosphoribosyl-N-formylglycinamide; P1,P4-Bis(5'-xanthosyl) tetraphosphate; Guanosine 3'-diphosphate 5'-triphosphate; 2-(Formamido)-N1-(5'-phosphoribosyl)acetamidine; 1-(5'-Phosphoribosyl)-5-amino-4-imidazolecarboxamide; 1-(5'-Phosphoribosyl)-5-formamido-4-imidazolecarboxamide; 1-(5-Phospho-D-ribosyl)-5-amino-4-imidazolecarboxylate; 1-(5'-Phosphoribosyl)-5-amino-4-(N-succinocarboxamide)-imidazole; 5-Aminoimidazole; Deoxyinosine; Urate-3-ribonucleoside; 5-Ureido-4-imidazole carboxylate; 5-Amino-4-imidazole carboxylate; Acetyl adenylate; Guanosine 3'-phosphate; 2',3'-Cyclic GMP; Imidazolone; 2'-Deoxyinosine 5'-phosphate; P1,P3-Bis(5'-adenosyl) triphosphate; 5'-Benzoylphosphoadenosine; 5'-Butyrylphosphoinosine; 5-Hydroxyisourate; 5-Hydroxy-2-oxo-4-ureido-2,5-dihydro-1H-imidazole-5-carboxylate; 5-Carboxyamino-1-(5-phospho-D-ribosyl)imidazole; N6-Succino-2-amino-2'-deoxyadenylate; dZMP; dZDP; dZTP; 8-Hydroxyadenine; 2,8-Dihydroxyadenine

This pathway is Purine metabolism - Flagellatimonas centrodinii.
KEGG pathway fce00230
Class: Metabolism > Nucleotide metabolism

Modules complete in this genome:
- De novo purine biosynthesis, PRPP + glutamine => IMP (M00048)
- Adenine ribonucleotide biosynthesis, IMP => ADP,ATP (M00049)
- Guanine ribonucleotide biosynthesis, IMP => GDP,GTP (M00050)
- Deoxyribonucleotide biosynthesis, ADP/GDP/CDP/UDP => dATP/dGTP/dCTP/dUTP (M00053)
- PRPP biosynthesis, ribose-5P => PRPP (M00005)

Related pathways:
- Pentose phosphate pathway; Arginine biosynthesis; Alanine, aspartate and glutamate metabolism; Glycine, serine and threonine metabolism; Histidine metabolism; Glyoxylate and dicarboxylate metabolism; Thiamine metabolism; Riboflavin metabolism; Folate biosynthesis
